GMP biosynthesis in Cerasibacillus terrae

Class: Purine metabolism. Proteins placed by automatic annotation (unreviewed entries).

Sub-pathway: GMP from XMP (L-Gln route)
Step 1 of 1: GMP synthase (glutamine-hydrolyzing) (EC 6.3.5.2). Genes: guaA (FHP05_05890, A0A5C8NX95)
  XMP + L-glutamine + ATP + H2O = GMP + L-glutamate + AMP + diphosphate + 2 H(+) [RHEA:11680]
